MapMan bin: Protein homeostasis > ubiquitin-proteasome system > ubiquitin-fold protein conjugation > RUB/NEDD8 conjugation (neddylation) > RUB activating E1 heterodimer > large component ECR1
Species: Solanum tuberosum
Database: MapMan bin assignment (PLAZA 5.0)
Identifier: 19.2.2.3.2.1
Parent bin: Protein homeostasis > ubiquitin-proteasome system > ubiquitin-fold protein conjugation > RUB/NEDD8 conjugation (neddylation) > RUB activating E1 heterodimer

Genes assigned to this bin (1):
- LOC102584079 (NEDD8-activating enzyme E1 catalytic subunit)
